YPEL2
Organism: Homo sapiens
Evidence: text mining, prediction, high-throughput screens or automatic expansion of pathway diagrams; not curated as such by hand
Identifier: Q96QA6
Protein name: Protein yippee-like 2

Text-mined or predicted regulation:
Transcription factors without a cited paper, each regulates transcription of YPEL2: CEBPA, CTCF, E2F4, ESR1, ETS1, FOS, FOXA1, GATA2, GATA3, HNF4A, MITF, SOX2, STAT1, TFAP2C, VDR [PAZAR, DoRothEA confidence D]; EGR1 [JASPAR, PAZAR, DoRothEA confidence C]; EP300 [ENCODE-distal]; MAFB, MNT, RFX5, TFAP2A [ReMap, DoRothEA confidence D]; PRDM14 [HOCOMOCO, PAZAR, DoRothEA confidence C]